Organism: Puccinia striiformis f. sp. tritici PST-78. Proteins placed by automatic annotation (unreviewed entries).

Other members. Genes: PSTG_05563 (A0A0L0VPR9)

Pathway: glycerol degradation via glycerol kinase pathway (polyol metabolism) in Puccinia striiformis f. sp. tritici PST-78.
